Pathway: Biotin metabolism - Frischella perrara
KEGG pathway fpp00780
Organism: Frischella perrara (Prokaryotes > Bacteria > other Gammaproteobacteria > Frischella)
Genes are placed on KEGG's reference pathway by orthology. The organism may not use every step.
Class: Metabolism > Metabolism of cofactors and vitamins

[Pimeloyl-ACP biosynthesis, BioC-BioH pathway, malonyl-ACP => pimeloyl-ACP (module M00572, partly present)]
1) Malonyl-[acyl-carrier protein] => Malonyl-[acp] methyl ester. Reaction R09543. No gene is listed for this step.
2) Malonyl-[acp] methyl ester => 3-Ketoglutaryl-[acp] methyl ester. Malonyl-[acp] methyl ester + Malonyl-[acyl-carrier protein] <=> 3-Ketoglutaryl-[acp] methyl ester + CO2 + Acyl-carrier protein (R10115, EC 2.3.1.179, 2.3.1.41). Catalysed by 3-oxoacyl-[acyl-carrier-protein] synthase I: FPB0191_01928, FPB0191_01389; 3-oxoacyl-[acyl-carrier-protein] synthase II: FPB0191_00239, FPB0191_01931, FPB0191_01416.
3) 3-Ketoglutaryl-[acp] methyl ester => 3-Hydroxyglutaryl-[acp] methyl ester. 3-Ketoglutaryl-[acp] methyl ester + NADPH + H+ <=> 3-Hydroxyglutaryl-[acp] methyl ester + NADP+ (R10116, EC 1.1.1.100). Catalysed by 3-oxoacyl-[acyl-carrier protein] reductase: FPB0191_00237, FPB0191_01930, FPB0191_01418.
4) 3-Hydroxyglutaryl-[acp] methyl ester => Enoylglutaryl-[acp] methyl ester. 3-Hydroxyglutaryl-[acp] methyl ester <=> Enoylglutaryl-[acp] methyl ester + H2O (R10117, EC 4.2.1.59). Catalysed by 3-hydroxyacyl-[acyl-carrier-protein] dehydratase: FPB0191_00069.
5) Enoylglutaryl-[acp] methyl ester => Glutaryl-[acp] methyl ester. Reaction R10118. No gene is listed for this step.
6) Glutaryl-[acp] methyl ester => 3-Ketopimeloyl-[acp] methyl ester. Glutaryl-[acp] methyl ester + Malonyl-[acyl-carrier protein] <=> 3-Ketopimeloyl-[acp] methyl ester + CO2 + Acyl-carrier protein (R10119, EC 2.3.1.179, 2.3.1.41). Catalysed by 3-oxoacyl-[acyl-carrier-protein] synthase I: FPB0191_01928, FPB0191_01389; 3-oxoacyl-[acyl-carrier-protein] synthase II: FPB0191_00239, FPB0191_01931, FPB0191_01416.
7) 3-Ketopimeloyl-[acp] methyl ester => 3-Hydroxypimeloyl-[acp] methyl ester. 3-Ketopimeloyl-[acp] methyl ester + NADPH + H+ <=> 3-Hydroxypimeloyl-[acp] methyl ester + NADP+ (R10120, EC 1.1.1.100). Catalysed by 3-oxoacyl-[acyl-carrier protein] reductase: FPB0191_00237, FPB0191_01930, FPB0191_01418.
8) 3-Hydroxypimeloyl-[acp] methyl ester => Enoylpimeloyl-[acp] methyl ester. 3-Hydroxypimeloyl-[acp] methyl ester <=> Enoylpimeloyl-[acp] methyl ester + H2O (R10121, EC 4.2.1.59). Catalysed by 3-hydroxyacyl-[acyl-carrier-protein] dehydratase: FPB0191_00069.
9) Enoylpimeloyl-[acp] methyl ester => Pimeloyl-[acyl-carrier protein] methyl ester. Reaction R10122. No gene is listed for this step.
10) Pimeloyl-[acyl-carrier protein] methyl ester => Pimeloyl-[acyl-carrier protein]. Reaction R09725. No gene is listed for this step.

[Further reactions]
  Biotin => Biotinyl-5'-AMP. ATP + Biotin <=> Diphosphate + Biotinyl-5'-AMP (R01074, EC 6.3.4.15). Catalysed by BirA family transcriptional regulator, biotin operon repressor / biotin---[acetyl-CoA-carboxylase] ligase: FPB0191_00620.
  Biotinyl-5'-AMP => Holo-[carboxylase]. Biotinyl-5'-AMP + Apo-[carboxylase] <=> AMP + Holo-[carboxylase] (R05145, EC 6.3.4.15). Catalysed by BirA family transcriptional regulator, biotin operon repressor / biotin---[acetyl-CoA-carboxylase] ligase: FPB0191_00620.
